A KEGG organism pathway
Organism: Knoellia sp. S7-12 (Prokaryotes > Bacteria > Actinomycetota > Knoellia)
Derived from the reference map by orthology, which does not show that the pathway is active here.
Only part of this genome's gene assignments is listed here.

Reactions
  Penicillin => 6-Aminopenicillanate. Penicillin + H2O <=> Carboxylate + 6-Aminopenicillanate (R02170, EC 3.5.1.11). Catalysed by penicillin G amidase: V6K52_18395.

The pathway described above: Penicillin and cephalosporin biosynthesis - Knoellia sp. S7-12
KEGG pathway kno00311
Class: Metabolism > Biosynthesis of other secondary metabolites

Penicillins (Penams) and cephalosporins (cephems) are beta-lactam antibiotics containing 6-aminopenicillanate (6-APA) and 7-aminocephalosporanate (7-ACA) nuclei, respectively. 6-APA and 7-ACA are key intermediates for a variety of semisynthetic penicillin and cephalosporin derivatives. Penicillins are produced only by fungi, while cephalosporins (including cephamycins) are produced by fungi and bacteria. Both antibiotics are synthesized from L-2-aminoadipate, L-cysteine and L-valine through a common pathway. It starts with the condensation of these three amino acids by the non-ribosomal peptide synthetase to form the tripeptide delta-(L-2-aminoadipyl)-L-cysteinyl-D-valine (ACV). The linear ACV tripeptide is then converted to bicyclic isopenicillin N by isopenicillin N synthase, in which the beta-lactam ring is formed. Isopenicillin N is the branch point of penicillin and cephalosporin pathways.
